One subsystem of AGORA2 Ruminococcus bromii ERR1022486, a genome-scale metabolic model of Ruminococcus bromii ERR1022486, version 2.01: 5 reactions and 7 genes.

1. AMP,sulfite:(FAD) oxidoreductase, EC 1.8.99.2
   AMP + FAD + 2 H+ + Sulfite <=> 5-adenylyl sulfate(2-) + FADH2  (cytosol)
   Genes: ERR1022486.contigs.RAST.CDS.1767 and ERR1022486.contigs.RAST.CDS.1766
   MetaNetX MNXR85785

2. Adenylylsulfate sulfohydrolase
   5-adenylyl sulfate(2-) + H2O <=> AMP + 2 H+ + sulfate  (cytosol)

3. Sulfate adenyltransferase, EC 2.7.7.4
   ATP + GTP + H2O + sulfate => 5-adenylyl sulfate(2-) + GDP + phosphate + Diphosphate  (cytosol)
   Genes: (ERR1022486.contigs.RAST.CDS.1765 or ERR1022486.contigs.RAST.CDS.1764) and ERR1022486.contigs.RAST.CDS.1763
   MetaNetX MNXR69878

4. AMP,sulfite:glutathione-disulfide oxidoreductase
   AMP + Oxidized glutathione + 2 H+ + Sulfite => 5-adenylyl sulfate(2-) + 2 Reduced glutathione  (cytosol)

5. Thioredoxin reductase (EC 1.8.1.9)
   H+ + NADPH + Oxidized thioredoxin <=> NADP+ + Reduced thioredoxin  (cytosol)
   Genes: ERR1022486.contigs.RAST.CDS.211 or ERR1022486.contigs.RAST.CDS.1768
   MetaNetX MNXR84310

Subsystem: Sulfur metabolism